Valine, leucine and isoleucine degradation in Paraburkholderia fungorum
Subsystem of Paraburkholderia_fungorum_MAG_02__testmultiplegenomes_RAST_fbamodel_SEED_model (TheMEMOLab/SalmonMicrobialGenomeAtlas_SMGA), a genome-scale metabolic model of Paraburkholderia fungorum. It holds 13 reactions and 41 genes.
The model file names no subsystems; reactions are grouped by the subsystem or pathway that their identifiers have in BiGG, VMH, KEGG or MetaCyc, so a group may be only a fragment of its pathway.

- Succinyl-CoA → L-methylmalonyl-CoA in the cytosol_0. Methylmalonyl CoA CoA carbonylmutase (EC 5.4.99.2), encoded by Paraburkholderia_fungorum_MAG_02__testmultiplegenomes.RAST.CDS.7154.
- NAD + 2-methyl-3-hydroxy-butyryl-CoA ⇌ NADH + H+ + 2-Methylacetoacetyl-CoA in the cytosol_0. (2S,3S)-3-hydroxy-2-methylbutanoyl-CoA:NAD+ oxidoreductase (EC 1.1.1.178, 1.1.1.35), encoded by Paraburkholderia_fungorum_MAG_02__testmultiplegenomes.RAST.CDS.2586 or Paraburkholderia_fungorum_MAG_02__testmultiplegenomes.RAST.CDS.5970 or Paraburkholderia_fungorum_MAG_02__testmultiplegenomes.RAST.CDS.6136 or Paraburkholderia_fungorum_MAG_02__testmultiplegenomes.RAST.CDS.3727 or Paraburkholderia_fungorum_MAG_02__testmultiplegenomes.RAST.CDS.1052 or Paraburkholderia_fungorum_MAG_02__testmultiplegenomes.RAST.CDS.4423.
- Acetyl-CoA + Propionyl-CoA ⇌ CoA + 2-Methylacetoacetyl-CoA in the cytosol_0. acetyl CoA propanoyl CoA 2 C acetyltransferase (EC 2.3.1.16, 2.3.1.9), encoded by (Paraburkholderia_fungorum_MAG_02__testmultiplegenomes.RAST.CDS.2446 or Paraburkholderia_fungorum_MAG_02__testmultiplegenomes.RAST.CDS.5971 or Paraburkholderia_fungorum_MAG_02__testmultiplegenomes.RAST.CDS.5938 or Paraburkholderia_fungorum_MAG_02__testmultiplegenomes.RAST.CDS.3955 or Paraburkholderia_fungorum_MAG_02__testmultiplegenomes.RAST.CDS.3962 or Paraburkholderia_fungorum_MAG_02__testmultiplegenomes.RAST.CDS.6363 or Paraburkholderia_fungorum_MAG_02__testmultiplegenomes.RAST.CDS.5892 or Paraburkholderia_fungorum_MAG_02__testmultiplegenomes.RAST.CDS.3961 or Paraburkholderia_fungorum_MAG_02__testmultiplegenomes.RAST.CDS.1867 or Paraburkholderia_fungorum_MAG_02__testmultiplegenomes.RAST.CDS.8679) or Paraburkholderia_fungorum_MAG_02__testmultiplegenomes.RAST.CDS.5063.
- HMG-CoA ⇌ H2O + 3-Methylglutaconyl-CoA in the cytosol_0. S 3 Hydroxy 3 methylglutaryl CoA hydro lyase trans 3 methylglutaconyl CoA forming (EC 4.2.1.18), encoded by Paraburkholderia_fungorum_MAG_02__testmultiplegenomes.RAST.CDS.331 or Paraburkholderia_fungorum_MAG_02__testmultiplegenomes.RAST.CDS.6951.
- 2-Oxoglutarate + L-Isoleucine ⇌ L-Glutamate + 3MOP in the cytosol_0. L-Isoleucine:2-oxoglutarate aminotransferase (EC 2.6.1.42), encoded by Paraburkholderia_fungorum_MAG_02__testmultiplegenomes.RAST.CDS.7940.
- 2-Oxoglutarate + L-Valine ⇌ L-Glutamate + 3-Methyl-2-oxobutanoate in the cytosol_0. L-Valine:2-oxoglutarate aminotransferase (EC 2.6.1.42, 2.6.1.6), encoded by Paraburkholderia_fungorum_MAG_02__testmultiplegenomes.RAST.CDS.7940.
- 2-Oxoglutarate + L-Leucine ⇌ L-Glutamate + 4MOP in the cytosol_0. L-Leucine:2-oxoglutarate aminotransferase (EC 2.6.1.42, 2.6.1.6, 2.6.1.67), encoded by Paraburkholderia_fungorum_MAG_02__testmultiplegenomes.RAST.CDS.7940.
- H2O + Methacrylyl-CoA ⇌ (S)-3-Hydroxyisobutyryl-CoA in the cytosol_0. (S)-3-Hydroxyisobutyryl-CoA hydro-lyase (EC 4.2.1.17), encoded by Paraburkholderia_fungorum_MAG_02__testmultiplegenomes.RAST.CDS.3966 or Paraburkholderia_fungorum_MAG_02__testmultiplegenomes.RAST.CDS.4394 or Paraburkholderia_fungorum_MAG_02__testmultiplegenomes.RAST.CDS.5062 or Paraburkholderia_fungorum_MAG_02__testmultiplegenomes.RAST.CDS.4398 or Paraburkholderia_fungorum_MAG_02__testmultiplegenomes.RAST.CDS.5200 or Paraburkholderia_fungorum_MAG_02__testmultiplegenomes.RAST.CDS.1052 or Paraburkholderia_fungorum_MAG_02__testmultiplegenomes.RAST.CDS.6952 or Paraburkholderia_fungorum_MAG_02__testmultiplegenomes.RAST.CDS.6139 or Paraburkholderia_fungorum_MAG_02__testmultiplegenomes.RAST.CDS.8657 or Paraburkholderia_fungorum_MAG_02__testmultiplegenomes.RAST.CDS.6189 or Paraburkholderia_fungorum_MAG_02__testmultiplegenomes.RAST.CDS.3981 or Paraburkholderia_fungorum_MAG_02__testmultiplegenomes.RAST.CDS.3670 or Paraburkholderia_fungorum_MAG_02__testmultiplegenomes.RAST.CDS.6000 or Paraburkholderia_fungorum_MAG_02__testmultiplegenomes.RAST.CDS.5985 or Paraburkholderia_fungorum_MAG_02__testmultiplegenomes.RAST.CDS.2586 or Paraburkholderia_fungorum_MAG_02__testmultiplegenomes.RAST.CDS.952.
- H2O + (S)-3-Hydroxyisobutyryl-CoA → CoA + H+ + 3-Hydroxyisobutyrate in the cytosol_0. (S)-3-Hydroxyisobutyryl-CoA hydrolase (EC 3.1.2.4), encoded by Paraburkholderia_fungorum_MAG_02__testmultiplegenomes.RAST.CDS.7262.
- 2-methyl-3-hydroxy-butyryl-CoA ⇌ H2O + Tiglyl-CoA in the cytosol_0. (2S,3S)-3-Hydroxy-2-methylbutanoyl-CoA hydro-liase (EC 4.2.1.17), encoded by Paraburkholderia_fungorum_MAG_02__testmultiplegenomes.RAST.CDS.2586 or Paraburkholderia_fungorum_MAG_02__testmultiplegenomes.RAST.CDS.5985 or Paraburkholderia_fungorum_MAG_02__testmultiplegenomes.RAST.CDS.952 or Paraburkholderia_fungorum_MAG_02__testmultiplegenomes.RAST.CDS.3670 or Paraburkholderia_fungorum_MAG_02__testmultiplegenomes.RAST.CDS.6000 or Paraburkholderia_fungorum_MAG_02__testmultiplegenomes.RAST.CDS.8657 or Paraburkholderia_fungorum_MAG_02__testmultiplegenomes.RAST.CDS.6139 or Paraburkholderia_fungorum_MAG_02__testmultiplegenomes.RAST.CDS.6189 or Paraburkholderia_fungorum_MAG_02__testmultiplegenomes.RAST.CDS.3981 or Paraburkholderia_fungorum_MAG_02__testmultiplegenomes.RAST.CDS.1052 or Paraburkholderia_fungorum_MAG_02__testmultiplegenomes.RAST.CDS.5200 or Paraburkholderia_fungorum_MAG_02__testmultiplegenomes.RAST.CDS.6952 or Paraburkholderia_fungorum_MAG_02__testmultiplegenomes.RAST.CDS.4398 or Paraburkholderia_fungorum_MAG_02__testmultiplegenomes.RAST.CDS.5062 or Paraburkholderia_fungorum_MAG_02__testmultiplegenomes.RAST.CDS.4394 or Paraburkholderia_fungorum_MAG_02__testmultiplegenomes.RAST.CDS.3966.
- FADH2 + Dimethylacryloyl-CoA → FAD + H+ + Isovaleryl-CoA in the cytosol_0. 3-Methylbutanoyl-CoA:(acceptor) 2,3-oxidoreductase (EC 1.3.8.4, 1.3.99.10, 1.3.99.3), encoded by Paraburkholderia_fungorum_MAG_02__testmultiplegenomes.RAST.CDS.333.
- L-Alanine + 3-Oxo-2-methylpropanoate ⇌ Pyruvate + L-3-Amino-isobutyrate in the cytosol_0. L-Alanine:3-oxopropanoate aminotransferase (EC 2.6.1.18), encoded by Paraburkholderia_fungorum_MAG_02__testmultiplegenomes.RAST.CDS.5217 or Paraburkholderia_fungorum_MAG_02__testmultiplegenomes.RAST.CDS.1182.
- ATP + H2CO3 + Dimethylacryloyl-CoA → ADP + Phosphate + H+ + 3-Methylglutaconyl-CoA in the cytosol_0. 3-Methylcrotonoyl-CoA:carbon-dioxide ligase (ADP-forming) (EC 6.4.1.4), encoded by Paraburkholderia_fungorum_MAG_02__testmultiplegenomes.RAST.CDS.330 or Paraburkholderia_fungorum_MAG_02__testmultiplegenomes.RAST.CDS.332.

Genes: Paraburkholderia_fungorum_MAG_02__testmultiplegenomes.RAST.CDS.7154, Paraburkholderia_fungorum_MAG_02__testmultiplegenomes.RAST.CDS.7262, Paraburkholderia_fungorum_MAG_02__testmultiplegenomes.RAST.CDS.2586, Paraburkholderia_fungorum_MAG_02__testmultiplegenomes.RAST.CDS.5970, Paraburkholderia_fungorum_MAG_02__testmultiplegenomes.RAST.CDS.6136, Paraburkholderia_fungorum_MAG_02__testmultiplegenomes.RAST.CDS.3727, Paraburkholderia_fungorum_MAG_02__testmultiplegenomes.RAST.CDS.1052, Paraburkholderia_fungorum_MAG_02__testmultiplegenomes.RAST.CDS.4423, Paraburkholderia_fungorum_MAG_02__testmultiplegenomes.RAST.CDS.331, Paraburkholderia_fungorum_MAG_02__testmultiplegenomes.RAST.CDS.6951, Paraburkholderia_fungorum_MAG_02__testmultiplegenomes.RAST.CDS.7940, Paraburkholderia_fungorum_MAG_02__testmultiplegenomes.RAST.CDS.3966, Paraburkholderia_fungorum_MAG_02__testmultiplegenomes.RAST.CDS.4394, Paraburkholderia_fungorum_MAG_02__testmultiplegenomes.RAST.CDS.5062, Paraburkholderia_fungorum_MAG_02__testmultiplegenomes.RAST.CDS.4398, Paraburkholderia_fungorum_MAG_02__testmultiplegenomes.RAST.CDS.5200, Paraburkholderia_fungorum_MAG_02__testmultiplegenomes.RAST.CDS.6952, Paraburkholderia_fungorum_MAG_02__testmultiplegenomes.RAST.CDS.6139, Paraburkholderia_fungorum_MAG_02__testmultiplegenomes.RAST.CDS.8657, Paraburkholderia_fungorum_MAG_02__testmultiplegenomes.RAST.CDS.6189, Paraburkholderia_fungorum_MAG_02__testmultiplegenomes.RAST.CDS.3981, Paraburkholderia_fungorum_MAG_02__testmultiplegenomes.RAST.CDS.3670, Paraburkholderia_fungorum_MAG_02__testmultiplegenomes.RAST.CDS.6000, Paraburkholderia_fungorum_MAG_02__testmultiplegenomes.RAST.CDS.5985, Paraburkholderia_fungorum_MAG_02__testmultiplegenomes.RAST.CDS.952, Paraburkholderia_fungorum_MAG_02__testmultiplegenomes.RAST.CDS.333, Paraburkholderia_fungorum_MAG_02__testmultiplegenomes.RAST.CDS.5217, Paraburkholderia_fungorum_MAG_02__testmultiplegenomes.RAST.CDS.1182, Paraburkholderia_fungorum_MAG_02__testmultiplegenomes.RAST.CDS.330, Paraburkholderia_fungorum_MAG_02__testmultiplegenomes.RAST.CDS.332, Paraburkholderia_fungorum_MAG_02__testmultiplegenomes.RAST.CDS.2446, Paraburkholderia_fungorum_MAG_02__testmultiplegenomes.RAST.CDS.5971, Paraburkholderia_fungorum_MAG_02__testmultiplegenomes.RAST.CDS.5938, Paraburkholderia_fungorum_MAG_02__testmultiplegenomes.RAST.CDS.3955, Paraburkholderia_fungorum_MAG_02__testmultiplegenomes.RAST.CDS.3962, Paraburkholderia_fungorum_MAG_02__testmultiplegenomes.RAST.CDS.6363, Paraburkholderia_fungorum_MAG_02__testmultiplegenomes.RAST.CDS.5892, Paraburkholderia_fungorum_MAG_02__testmultiplegenomes.RAST.CDS.3961, Paraburkholderia_fungorum_MAG_02__testmultiplegenomes.RAST.CDS.1867, Paraburkholderia_fungorum_MAG_02__testmultiplegenomes.RAST.CDS.8679, Paraburkholderia_fungorum_MAG_02__testmultiplegenomes.RAST.CDS.5063